Polypeptide chain elongation in Desulfovibrio subterraneus

Class: Protein biosynthesis. Proteins placed by automatic annotation (unreviewed entries).

Other members. Genes: efp (DSM101010T_22430, A0A7J0BJX4)
